A KEGG organism pathway
Organism: Balearica regulorum gibbericeps (East African grey crowned-crane) (Eukaryotes > Animals > Birds > other Neoaves)
Genes are placed on KEGG's reference pathway by orthology. The organism may not use every step.

Interactions and regulation (reference wiring, genes placed by orthology):
  AMFR activates the complex of RPS27A/UBB + MFN1 group (MFN1, MFN2, RHOT1, RHOT2, FKBP8, TOMM70) by ubiquitination.
  SMURF2/SMURF1 activates the complex of RPS27A/UBB + MFN1 group by ubiquitination.
  TRAF2 activates the complex of RPS27A/UBB + MFN1 group by ubiquitination.
  MARCHF5 activates the complex of RPS27A/UBB + MFN1 group by ubiquitination.
  AMBRA1 activates PINK1.
  PINK1 activates BCL2L1 by phosphorylation.
  BCL2L1 inhibits PGAM5.
  PGAM5 inhibits FUNDC1 by dephosphorylation.
  FUNDC1 binds GABARAPL1 group (GABARAPL1, GABARAPL2, MAP1LC3C, MAP1LC3B, 104638792 [MAP1LC], 104642569 [MAP1LC]).
  The complex of PINK1 + TOMM70 + TOMM20 activates SIAH1, ARIH1 and BECN1.
  ARIH1 activates the complex of RPS27A/UBB + MFN1 group by ubiquitination.
  SIAH1 activates the complex of RPS27A/UBB + MFN1 group by ubiquitination.
  MUL1 activates the complex of RPS27A/UBB + MFN1 group by ubiquitination.
  TBK1 activates SQSTM1, CALCOCO2 and OPTN by phosphorylation.
  CALCOCO2 binds GABARAPL1 group.
  SQSTM1 binds GABARAPL1 group.
  OPTN binds GABARAPL1 group.
  USP15 inhibits MFN1 group.
  MFN1 group binds TAX1BP1, SQSTM1, CALCOCO2, OPTN and NBR1.
  TAX1BP1 binds GABARAPL1 group.
  NBR1 binds GABARAPL1 group.
  USP30 inhibits MFN1 group.
  MFN2 binds OPA1.
  CSNK2A1/CSNK2A2 inhibits FUNDC1 by phosphorylation.
  ULK1 activates FUNDC1, BNIP3 and BNIP3L by phosphorylation.
  BNIP3L binds GABARAPL1 group.
  BNIP3 binds GABARAPL1 group.
  EIF2AK3 phosphorylates EIF2S1.
  EIF2S1 activates ATF4.
  HRAS group (HRAS, KRAS, NRAS, MRAS, RRAS2) indirectly activates HIF1A.
  HIF1A induces expression of BNIP3 and BNIP3L.
  MAPK10/MAPK8/MAPK9 activates JUN by phosphorylation.
  BCL2L13 binds GABARAPL1 group.
  FKBP8 binds GABARAPL1 group.
  MUL1 binds GABARAPL1 group.
  SAMM50 binds GABARAPL1 group.
  PHB2 binds GABARAPL1 group.
  NLRX1 binds GABARAPL1 group.
  MTX2/MTX3 binds GABARAPL1 group.
  SP1 induces expression of BNIP3L.
  RABGEF1 activates RAB5A/RAB5C.
  CCZ1 activates RAB7A/RAB7B.
  TBC1D15 activates RAB7A/RAB7B.

Genes:
  FKBP8 (104629071): peptidyl-prolyl cis-trans isomerase FKBP8 [K09574; EC 5.2.1.8]
  EIF2AK3 (104629086): eukaryotic translation initiation factor 2-alpha kinase 3 [K08860; EC 2.7.11.1]
  TBK1 (104629536): serine/threonine-protein kinase TBK1 [K05410; EC 2.7.11.10]
  RPS27A (104629775): ubiquitin-40S ribosomal protein S27a [K02977]
  SAMM50 (104629928): sorting and assembly machinery component 50 homolog [K07277]
  TBC1D15 (104630152): TBC1 domain family member 15 [K20168]
  CSNK2A1 (104630201): casein kinase II subunit alpha [K03097; EC 2.7.11.1]
  SQSTM1 (104630258): sequestosome-1 isoform X1 [K14381]
  CSNK2A2 (104630321): casein kinase II subunit alpha' [K03097; EC 2.7.11.1]
  RABGEF1 (104630637): rab5 GDP/GTP exchange factor isoform X1 [K20131]
  PINK1 (104630816): serine/threonine-protein kinase PINK1, mitochondrial [K05688; EC 2.7.11.1]
  PHB2 (104630897): prohibitin-2 [K17081]
  MARCHF5 (104630997): E3 ubiquitin-protein ligase MARCH5 [K10660; EC 2.3.2.27]
  HRAS (104631064): GTPase HRas [K02833]
  MITF (104631204): microphthalmia-associated transcription factor isoform X1 [K09455]
  BNIP3L (104631227): BCL2/adenovirus E1B 19 kDa protein-interacting protein 3-like [K15465]
  HIF1A (104631553): LOW QUALITY PROTEIN: hypoxia-inducible factor 1-alpha [K08268]
  UBB (104631636): polyubiquitin-B isoform X1 [K08770]
  SP1 (104631946): transcription factor Sp1 [K04684]
  MFN2 (104631994): mitofusin-2 [K06030; EC 3.6.5.-]
  MTX2 (104632286): metaxin-2 [K17776]
  NBR1 (104632814): next to BRCA1 gene 1 protein [K17987]
  TAX1BP1 (104633635): tax1-binding protein 1 [K21347]
  MAPK10 (104633724): mitogen-activated protein kinase 10 [K04440; EC 2.7.11.24]
  RHOT1 (104633771): LOW QUALITY PROTEIN: mitochondrial Rho GTPase 1 [K07870; EC 3.6.5.-]
  TOMM70 (104633789): mitochondrial import receptor subunit TOM70 [K17768]
  BCL2L13 (104633828): bcl-2-like protein 13 [K15485]
  CALCOCO2 (104633974): calcium-binding and coiled-coil domain-containing protein 2 [K21348]
  RAB5A (104634026): ras-related protein Rab-5A isoform X1 [K07887]
  MTX3 (104634120): metaxin-3-like [K17776]
  KRAS (104634279): GTPase KRas isoform X1 [K07827]
  ATG9A (104634295): LOW QUALITY PROTEIN: autophagy-related protein 9A-like [K17907]
  TFEB (104634320): transcription factor EB [K15590]
  NRAS (104635027): GTPase NRas [K07828]
  MUL1 (104635417): mitochondrial ubiquitin ligase activator of NFKB 1 [K15688; EC 2.3.2.27]
  OPA1 (104635869): dynamin-like 120 kDa protein, mitochondrial [K17079; EC 3.6.5.5]
  SMURF2 (104635941): E3 ubiquitin-protein ligase SMURF2 [K04678; EC 2.3.2.26]
  USP15 (104636005): ubiquitin carboxyl-terminal hydrolase 15 [K21343; EC 3.4.19.12]
  JUN (104636702): transcription factor AP-1 [K04448]
  BECN1 (104636785): beclin-1 [K08334]
  AMFR (104637526): E3 ubiquitin-protein ligase AMFR [K10636; EC 2.3.2.36]
  FUNDC1 (104637575): FUN14 domain-containing protein 1 [K17986]
  FOXO3 (104637886): forkhead box protein O3 [K09408]
  PGAM5 (104638297): serine/threonine-protein phosphatase PGAM5, mitochondrial [K15637; EC 3.1.3.16]
  MAP1LC3C (104638472): microtubule-associated proteins 1A/1B light chain 3C [K10435]
  RAB7A (104638669): ras-related protein Rab-7a isoform X1 [K07897; EC 3.6.5.2]
  EIF2S1 (104638777): eukaryotic translation initiation factor 2 subunit 1 [K03237]
  104638792: LOW QUALITY PROTEIN: microtubule-associated proteins 1A/1B light chain 3A-like [K10435]
  BCL2L1 (104638972): bcl-2-like protein 1 isoform X1 [K04570]
  RHOT2 (104639461): mitochondrial Rho GTPase 2 [K07871; EC 3.6.5.-]
  RAB7B (104639484): ras-related protein Rab-7b [K07898]
  OPTN (104639523): optineurin [K19946]
  AMBRA1 (104639568): LOW QUALITY PROTEIN: activating molecule in BECN1-regulated autophagy protein 1-like [K17985]
  ARIH1 (104639931): E3 ubiquitin-protein ligase ARIH1 [K11968; EC 2.3.2.31]
  ULK1 (104640452): LOW QUALITY PROTEIN: serine/threonine-protein kinase ULK1 [K21357; EC 2.7.11.1]
  CCZ1 (104640466): vacuolar fusion protein CCZ1 homolog [K27045]
  GABARAPL1 (104640890): gamma-aminobutyric acid receptor-associated protein-like 1 [K08341]
  SMURF1 (104641230): E3 ubiquitin-protein ligase SMURF1 [K04678; EC 2.3.2.26]
  RAB5C (104641627): ras-related protein Rab-5C isoform X1 [K07889]
  MAPK8 (104641693): mitogen-activated protein kinase 8 isoform X1 [K04440; EC 2.7.11.24]
  RRAS2 (104641797): ras-related protein R-Ras2 [K07830]
  SIAH1 (104642160): E3 ubiquitin-protein ligase SIAH1 [K04506; EC 2.3.2.27]
  ATF4 (104642199): cyclic AMP-dependent transcription factor ATF-4 [K04374]
  104642569: microtubule-associated proteins 1A/1B light chain 3C-like [K10435]
  BNIP3 (104642660): BCL2/adenovirus E1B 19 kDa protein-interacting protein 3 [K15464]
  TBK1 (104642808): serine/threonine-protein kinase TBK1-like [K05410; EC 2.7.11.10]
  GABARAPL2 (104643066): gamma-aminobutyric acid receptor-associated protein-like 2 [K08341]
  USP8 (104643334): ubiquitin carboxyl-terminal hydrolase 8 isoform X1 [K11839; EC 3.4.19.12]
  USP30 (104643563): LOW QUALITY PROTEIN: ubiquitin carboxyl-terminal hydrolase 30 [K11851; EC 3.4.19.12]
  MFN1 (104643572): mitofusin-1 isoform X1 [K21356; EC 3.6.5.-]
  TRAF2 (104643597): LOW QUALITY PROTEIN: TNF receptor-associated factor 2 [K03173; EC 2.3.2.27]
  MRAS (104643636): ras-related protein M-Ras [K07831]
  MAP1LC3B (104643693): microtubule-associated proteins 1A/1B light chain 3B [K10435]
  MAPK9 (104643707): mitogen-activated protein kinase 9 isoform X1 [K04440; EC 2.7.11.24]
  VCP (104643816): transitional endoplasmic reticulum ATPase [K13525]
  NLRX1 (104643826): NLR family member X1 [K12653]
  TOMM20 (104644091): mitochondrial import receptor subunit TOM20 homolog [K17770]

Compounds on the reference map, across all species:
GDP; GTP

This pathway is Mitophagy - animal - Balearica regulorum gibbericeps (East African grey crowned-crane).
KEGG pathway breg04137
Class: Cellular Processes > Transport and catabolism

Mitochondria act as the energy powerhouse of the cell, and are essential for eukaryotic cells to grow and function normally. However, deleterious byproducts of oxidative phosphorylation process called reactive oxidative species (ROS) lead to mitochondrial dysfunction. If the damage is too excessive to be repaired, such mitochondria are selectively recognized and targeted for degradation by a specific mode of autophagy, termed mitophagy. The loss of the mitochondrial membrane potential can induce mitophagy, involving the kinase PINK1 and the E3 ligase Parkin. PINK1 serves as the sensor for the mitochondrial depolarization and recruits Parkin, followed by ubiquitin-dependent recruitment of mitophagy receptors. There are also several PINK1/Parkin-independent mitophagy pathways, in which a group of LIR-containing receptors are required in response to different stimuli. Mitophagy contributes to the maintenance of a healthy mitochondrial network and the prevention of programmed cell death.

Related pathways:
  Autophagy - animal; Apoptosis
